Menaquinone biosynthesis in Agaricicola taiwanensis

Class: Quinol/quinone metabolism. Proteins placed by automatic annotation (unreviewed entries).

Sub-pathway: menaquinol from 1,4-dihydroxy-2-naphthoate
Step 2 of 2: demethylmenaquinone methyltransferase (EC 2.1.1.163); 2-methoxy-6-polyprenyl-1,4-benzoquinol methylase (EC 2.1.1.201). Genes: ubiE (GCM10007276_03350, A0A8J2VFA6)
  a 2-demethylmenaquinol + S-adenosyl-L-methionine = a menaquinol + S-adenosyl-L-homocysteine + H(+) [RHEA:42640]
  a 2-methoxy-6-(all-trans-polyprenyl)benzene-1,4-diol + S-adenosyl-L-methionine = a 5-methoxy-2-methyl-3-(all-trans-polyprenyl)benzene-1,4-diol + S-adenosyl-L-homocysteine + H(+) [RHEA:28286]
